Organism: Caenorhabditis nigoni. Proteins placed by automatic annotation (unreviewed entries).

Sub-pathway: alpha-D-mannose 1-phosphate from D-fructose 6-phosphate
Step 1 of 2: mannose-6-phosphate isomerase (EC 5.3.1.8). Genes: Cni-C05C8.7 (B9Z55_020019, A0A2G5TKY6), Cni-ZK632.4 (B9Z55_010720, A0A2G5UGZ9)
  D-mannose 6-phosphate = D-fructose 6-phosphate [RHEA:12356]
Step 2 of 2: phosphomannomutase (EC 5.4.2.8). Genes: Cni-F52B11.2 (B9Z55_012633, A0A2G5TY91)
  alpha-D-mannose 1-phosphate = D-mannose 6-phosphate [RHEA:11140]

Not placed at a step:
Other members. Genes: Cni-C05C8.7 (B9Z55_020019, A0A2G5TKY1), Cni-tag-335 (B9Z55_014196, A0A2G5U4X5)

Pathway: GDP-alpha-D-mannose biosynthesis (nucleotide-sugar biosynthesis) in Caenorhabditis nigoni.
